Mycobactin biosynthesis in Mycolicibacterium sphagni

Class: Siderophore biosynthesis. Proteins placed by automatic annotation (unreviewed entries).

Other members. Genes: CG716_27550 (A0A255D688), CG716_06660 (A0A255DP35), CG716_06665 (A0A255DP67), CG716_06625 (A0A255DQ32), CG716_06670 (A0A255DWC6)
